A KEGG organism pathway
Organism: Neoarius graeffei (lesser salmon catfish) (Eukaryotes > Animals > Fishes > Siluriformes)
Derived from the reference map by orthology, which does not show that the pathway is active here.

## Genes
  mcm5 (132868636): (RefSeq) DNA replication licensing factor MCM5 [K02209; EC 5.6.2.3]
  mcm7 (132868408): (RefSeq) DNA replication licensing factor MCM7 [K02210; EC 5.6.2.3]
  mcm4 (132886420): (RefSeq) DNA replication licensing factor MCM4 [K02212; EC 5.6.2.3]
  pola1 (132867043): (RefSeq) DNA polymerase alpha catalytic subunit isoform X1 [K02320; EC 2.7.7.7]
  pola2 (132893311): DNA polymerase alpha subunit B [K02321]
  pole (132872532): (RefSeq) DNA polymerase epsilon catalytic subunit A [K02324; EC 2.7.7.7]
  pole2 (132894275): (RefSeq) LOW QUALITY PROTEIN: DNA polymerase epsilon subunit 2 [K02325; EC 2.7.7.7]
  pole3 (132876061): (RefSeq) DNA polymerase epsilon subunit 3 [K02326; EC 2.7.7.7]
  pold1 (132868785): (RefSeq) DNA polymerase delta catalytic subunit [K02327; EC 2.7.7.7]
  pold2 (132892751): DNA polymerase delta subunit 2 [K02328]
  mcm2 (132874009): (RefSeq) DNA replication licensing factor MCM2 [K02540; EC 5.6.2.3]
  mcm3l (132882963): (RefSeq) MCM3 minichromosome maintenance deficient 3 (S. cerevisiae), like [K02541; EC 5.6.2.3]
  mcm3 (132883615): (RefSeq) DNA replication licensing factor MCM3 [K02541; EC 5.6.2.3]
  mcm6l (132871354): (RefSeq) MCM6 minichromosome maintenance deficient 6, like [K02542; EC 5.6.2.3]
  mcm6 (132884749): (RefSeq) DNA replication licensing factor MCM6 [K02542; EC 5.6.2.3]
  prim1 (132896910): (RefSeq) DNA primase small subunit isoform X1 [K02684; EC 2.7.7.102]
  prim2 (132889634): DNA primase large subunit [K02685]
  ssbp1 (132869545): single-strand DNA-binding protein [K03111]
  rnaseh1 (132883868): (RefSeq) ribonuclease H1 [K03469; EC 3.1.26.4]
  pold3 (132895436): DNA polymerase delta subunit 3 [K03504]
  pold4 (132888753): DNA polymerase delta subunit 4 [K03505]
  pole4 (132899605): (RefSeq) DNA polymerase epsilon subunit 4 [K03506; EC 2.7.7.7]
  zgc:110269 (132871937): flap endonuclease-1 [K04799; EC 3.1.-.-]
  fen1 (132886580): flap endonuclease-1 [K04799; EC 3.1.-.-]
  pcna (132873095): proliferating cell nuclear antigen [K04802]
  rpa1 (132901544): replication factor A1 [K07466]
  132870863: replication factor A2 [K10739]
  rpa2 (132886929): replication factor A2 [K10739]
  rpa3 (132870770): replication factor A3 [K10740]
  132888900: DNA replication ATP-dependent helicase/nuclease DNA2-like [K10742; EC 5.6.2.3, 3.1.-.-]
  dna2 (132889598): (RefSeq) DNA replication ATP-dependent helicase/nuclease DNA2 [K10742; EC 5.6.2.3, 3.1.-.-]
  rnaseh2a (132866329): (RefSeq) ribonuclease H2 subunit A [K10743; EC 3.1.26.4]
  rnaseh2b (132891624): ribonuclease H2 subunit B [K10744]
  rnaseh2c (132890567): ribonuclease H2 subunit C [K10745]
  lig1 (132871652): (RefSeq) DNA ligase 1 isoform X1 [K10747; EC 6.5.1.1, 6.5.1.6, 6.5.1.7]
  rfc1 (132883199): replication factor C subunit 1 [K10754]
  rfc2 (132895486): replication factor C subunit 2/4 [K10755]
  rfc4 (132899174): replication factor C subunit 2/4 [K10755]
  rfc5 (132872537): replication factor C subunit 3/5 [K10756]
  rfc3 (132873032): replication factor C subunit 3/5 [K10756]

This pathway is DNA replication - Neoarius graeffei (lesser salmon catfish).
KEGG pathway ngra03030
Class: Genetic Information Processing > Replication and repair
